Clusters of the STRING functional association network
Organism: Streptomyces seoulensis

Tetratricopeptide repeat, and WD repeat: D0Z67_14660, D0Z67_27745, D0Z67_09015, D0Z67_04820, D0Z67_15630
Mixed, incl. Corrinoid adenosyltransferase PduO/GlcC-like, and Inositol 2-dehydrogenase activity: D0Z67_10535, D0Z67_10540, D0Z67_10545, D0Z67_10550, D0Z67_10555
Mostly uncharacterized, incl. Aromatic acid exporter family member 1, and Phosphotransferase enzyme family: D0Z67_15220, D0Z67_15015, D0Z67_14110, D0Z67_28100, D0Z67_04805, D0Z67_04645, D0Z67_04640, D0Z67_04635, D0Z67_01300, D0Z67_01180, D0Z67_01175, D0Z67_01170, D0Z67_01165, D0Z67_01160, D0Z67_17955, D0Z67_17950, D0Z67_17945, D0Z67_17940, D0Z67_17935, D0Z67_17930, D0Z67_17925, D0Z67_17920, D0Z67_17190, GCA_000725795_02833, D0Z67_19215, D0Z67_19905, D0Z67_20085, D0Z67_25895, D0Z67_25695, D0Z67_25690, D0Z67_26475, D0Z67_23605, D0Z67_05540, D0Z67_05545, D0Z67_05550, D0Z67_05555, D0Z67_05560, D0Z67_05565, D0Z67_05570, D0Z67_27070
Mostly uncharacterized, incl. Aromatic acid exporter family member 1, and Amidohydrolase: D0Z67_15220, D0Z67_15015, D0Z67_14110, D0Z67_04805, D0Z67_01300, D0Z67_01180, D0Z67_01175, D0Z67_01170, D0Z67_01165, D0Z67_01160, D0Z67_17955, D0Z67_17950, D0Z67_17945, D0Z67_17940, D0Z67_17935, D0Z67_17930, D0Z67_17925, D0Z67_17920, D0Z67_17190, D0Z67_19905, D0Z67_20085, D0Z67_25895, D0Z67_25695, D0Z67_25690, D0Z67_26475, D0Z67_23605, D0Z67_27070
Mostly uncharacterized, incl. Aromatic acid exporter family member 1, and Amidohydrolase: D0Z67_15220, D0Z67_15015, D0Z67_14110, D0Z67_04805, D0Z67_01300, D0Z67_01180, D0Z67_01175, D0Z67_01170, D0Z67_01165, D0Z67_01160, D0Z67_17190, D0Z67_19905, D0Z67_20085, D0Z67_25895, D0Z67_25695, D0Z67_25690, D0Z67_26475, D0Z67_23605, D0Z67_27070
Mostly uncharacterized, incl. Amidohydrolase, and Homoserine kinase activity: D0Z67_15220, D0Z67_15015, D0Z67_14110, D0Z67_04805, D0Z67_01300, D0Z67_01180, D0Z67_01175, D0Z67_01170, D0Z67_01165, D0Z67_01160, D0Z67_19905, D0Z67_20085, D0Z67_26475, D0Z67_23605
Mixed, incl. Domain of unknown function DUF4328, and Protein of unknown function DUF2993: D0Z67_15220, D0Z67_14110, D0Z67_04805, D0Z67_26475, D0Z67_23605
Mixed, incl. BL00235/CARNS1, N-terminal, and Pyruvate phosphate dikinase, AMP/ATP-binding: D0Z67_01180, D0Z67_01175, D0Z67_01170, D0Z67_01165, D0Z67_01160
Mixed, incl. Dienelactone hydrolase, and Knr4/Smi1-like domain: D0Z67_17945, D0Z67_17940, D0Z67_17935, D0Z67_17930, D0Z67_17925, D0Z67_17920
Mixed, incl. RNA polymerase complex, and Tetratricopeptide repeat: D0Z67_05255, rpoZ, D0Z67_12820, D0Z67_00670, D0Z67_17700, rpoC, rpoB, D0Z67_22625, D0Z67_02875, D0Z67_06150, D0Z67_23695, D0Z67_10580, D0Z67_05750, D0Z67_22035, D0Z67_24070
Mixed, incl. Glycosyl transferase family 2, and NYN domain: D0Z67_28100, D0Z67_04645, D0Z67_04640, D0Z67_04635, GCA_000725795_02833, D0Z67_19215, D0Z67_05540, D0Z67_05545, D0Z67_05550, D0Z67_05555, D0Z67_05560, D0Z67_05565, D0Z67_05570
Mixed, incl. BioF2-like, acetyltransferase domain, and Glycosyl transferase family 2: D0Z67_28100, D0Z67_05550, D0Z67_05555, D0Z67_05560, D0Z67_05565, D0Z67_05570
Mixed, incl. NYN domain, and Phosphotransferase enzyme family: D0Z67_04645, D0Z67_04640, D0Z67_04635, GCA_000725795_02833, D0Z67_19215
RNA polymerase complex, and Helicase/UvrB, N-terminal: D0Z67_05255, rpoZ, D0Z67_12820, D0Z67_17700, rpoC, rpoB, D0Z67_06150, D0Z67_23695, D0Z67_10580, D0Z67_22035
Mostly uncharacterized, incl. Fungal chitosanase, and Glycosyl hydrolases family 2: D0Z67_28130, D0Z67_09005, D0Z67_08595, D0Z67_01900, D0Z67_01480, D0Z67_00815, D0Z67_20715, D0Z67_21890, GCA_000725795_04986, D0Z67_00410, D0Z67_00375, D0Z67_00370, GCA_000725795_05317, D0Z67_22510, D0Z67_22505, D0Z67_22500, D0Z67_22420, D0Z67_22415, D0Z67_22410, D0Z67_22400, D0Z67_24225
Mixed, incl. Fungal chitosanase, and Glycosyl hydrolases family 2: D0Z67_28130, D0Z67_01480, D0Z67_00815, D0Z67_20715, D0Z67_22510, D0Z67_22505, D0Z67_22500, D0Z67_22420, D0Z67_22415, D0Z67_22410, D0Z67_22400, D0Z67_24225
Mixed, incl. Fungal chitosanase, and Glycosyl hydrolases family 2: D0Z67_01480, D0Z67_00815, D0Z67_20715, D0Z67_22510, D0Z67_22505, D0Z67_22500, D0Z67_24225
RNA polymerase, and Chromatin remodeling: rpoZ, D0Z67_12820, rpoC, rpoB, D0Z67_23695
Mixed, incl. TauD/TfdA-like domain, and Probable membrane protein MT1774/Rv1733c-like: D0Z67_28130, D0Z67_22420, D0Z67_22415, D0Z67_22410, D0Z67_22400
Mixed, incl. CGNR zinc finger, and Glycerolipid catabolic process: D0Z67_09005, D0Z67_08595, D0Z67_21890, GCA_000725795_04986, D0Z67_00410, GCA_000725795_05317
Mixed, incl. MOSC domain, and Dipeptidyl-peptidase activity: D0Z67_02165, D0Z67_02160, D0Z67_24715, D0Z67_24710, D0Z67_24705, D0Z67_24700, D0Z67_24695
Mixed, incl. Regulation of protein localization, and Protein of unknown function DUF742: D0Z67_15550, D0Z67_15545, D0Z67_27870, D0Z67_07805, D0Z67_05070, D0Z67_05065, D0Z67_05060, D0Z67_05055, D0Z67_05050, D0Z67_04210, D0Z67_04205, D0Z67_04200, D0Z67_03915, D0Z67_03910, D0Z67_03905, D0Z67_03900, D0Z67_03890, D0Z67_02625, D0Z67_02615, D0Z67_02610, D0Z67_02605, D0Z67_02600, D0Z67_01645, D0Z67_00970, D0Z67_00965, D0Z67_00880, D0Z67_19835, D0Z67_19840, D0Z67_19845, D0Z67_19850, D0Z67_19855, D0Z67_25920, D0Z67_25915, D0Z67_25910, D0Z67_20785, D0Z67_20790, D0Z67_20795, D0Z67_20800, D0Z67_20805, D0Z67_20810, D0Z67_20815, D0Z67_20820, D0Z67_26620, D0Z67_26625, D0Z67_26630, D0Z67_26635, D0Z67_26640, D0Z67_10770, D0Z67_16045, D0Z67_16055, D0Z67_06710, D0Z67_06715, D0Z67_24210, D0Z67_24310
Mixed, incl. Protein of unknown function DUF742, and Roadblock/LAMTOR2 domain: D0Z67_05070, D0Z67_05065, D0Z67_05060, D0Z67_05055, D0Z67_05050, D0Z67_04210, D0Z67_04205, D0Z67_04200, D0Z67_03915, D0Z67_03910, D0Z67_03905, D0Z67_03900, D0Z67_03890, D0Z67_02625, D0Z67_02615, D0Z67_02610, D0Z67_02605, D0Z67_02600, D0Z67_19835, D0Z67_19840, D0Z67_19845, D0Z67_19850, D0Z67_19855, D0Z67_20785, D0Z67_20790, D0Z67_20795, D0Z67_20800, D0Z67_20805, D0Z67_20810, D0Z67_20815, D0Z67_20820, D0Z67_26620, D0Z67_26625, D0Z67_26630, D0Z67_26635, D0Z67_26640
Mixed, incl. Protein of unknown function DUF742, and Nitrate and nitrite sensing: D0Z67_04210, D0Z67_04205, D0Z67_04200, D0Z67_03915, D0Z67_03910, D0Z67_03905, D0Z67_03900, D0Z67_03890, D0Z67_02625, D0Z67_02615, D0Z67_02610, D0Z67_02605, D0Z67_02600, D0Z67_19835, D0Z67_19840, D0Z67_19845, D0Z67_19850, D0Z67_19855, D0Z67_20785, D0Z67_20790, D0Z67_20795, D0Z67_20800, D0Z67_20805, D0Z67_20810, D0Z67_20815, D0Z67_20820, D0Z67_26620, D0Z67_26625, D0Z67_26630, D0Z67_26635, D0Z67_26640
Mixed, incl. Nitrate and nitrite sensing, and Protein of unknown function DUF742: D0Z67_04210, D0Z67_04205, D0Z67_04200, D0Z67_03915, D0Z67_03910, D0Z67_03905, D0Z67_03900, D0Z67_03890, D0Z67_02625, D0Z67_02615, D0Z67_02610, D0Z67_02605, D0Z67_02600, D0Z67_19835, D0Z67_19840, D0Z67_19845, D0Z67_19850, D0Z67_19855, D0Z67_20785, D0Z67_20790, D0Z67_20795, D0Z67_20800, D0Z67_20805, D0Z67_20810, D0Z67_20815, D0Z67_20820
Mixed, incl. Nitrate and nitrite sensing, and Protein of unknown function DUF742: D0Z67_04210, D0Z67_04205, D0Z67_04200, D0Z67_02625, D0Z67_02615, D0Z67_02610, D0Z67_02605, D0Z67_02600, D0Z67_19835, D0Z67_19840, D0Z67_19845, D0Z67_19850, D0Z67_19855, D0Z67_20785, D0Z67_20790, D0Z67_20795, D0Z67_20800, D0Z67_20805, D0Z67_20810, D0Z67_20815, D0Z67_20820
Mixed, incl. Nitrate and nitrite sensing, and Protein of unknown function DUF742: D0Z67_04210, D0Z67_04205, D0Z67_04200, D0Z67_19835, D0Z67_19840, D0Z67_19845, D0Z67_19850, D0Z67_19855, D0Z67_20785, D0Z67_20790, D0Z67_20795, D0Z67_20800, D0Z67_20805, D0Z67_20810, D0Z67_20815, D0Z67_20820
Mixed, incl. Histidine phosphotransfer kinase activity, and Enzyme inhibitor activity: D0Z67_20785, D0Z67_20790, D0Z67_20795, D0Z67_20800, D0Z67_20805, D0Z67_20810, D0Z67_20815, D0Z67_20820
Mixed, incl. Enzyme inhibitor activity, and Nitrate and nitrite sensing: D0Z67_19835, D0Z67_19840, D0Z67_19845, D0Z67_19850, D0Z67_19855
Mixed, incl. ubiE/COQ5 methyltransferase family, and Nitrate/nitrite sensing protein, bacterial: D0Z67_02625, D0Z67_02615, D0Z67_02610, D0Z67_02605, D0Z67_02600
Mixed, incl. Nitrate/nitrite sensing protein, bacterial, and GPN-loop GTPase: D0Z67_03915, D0Z67_03910, D0Z67_03905, D0Z67_03900, D0Z67_03890
Mixed, incl. Histidine phosphotransfer kinase activity, and GPN-loop GTPase: D0Z67_26620, D0Z67_26625, D0Z67_26630, D0Z67_26635, D0Z67_26640
Mixed, incl. GPN-loop GTPase, and GTPase regulator activity: D0Z67_05070, D0Z67_05065, D0Z67_05060, D0Z67_05055, D0Z67_05050
Mixed, incl. Regulation of secretion, and S-adenosyl methyltransferase: D0Z67_15550, D0Z67_15545, D0Z67_27870, D0Z67_07805, D0Z67_01645, D0Z67_00970, D0Z67_00965, D0Z67_00880, D0Z67_25920, D0Z67_25915, D0Z67_25910, D0Z67_10770, D0Z67_16045, D0Z67_16055, D0Z67_06710, D0Z67_06715, D0Z67_24210, D0Z67_24310
Domain of unknown function DUF397, and Regulation of secretion: D0Z67_15550, D0Z67_15545, D0Z67_01645, D0Z67_00965, D0Z67_00880, D0Z67_25920, D0Z67_25915, D0Z67_25910, D0Z67_16045, D0Z67_06710, D0Z67_06715, D0Z67_24310
Domain of unknown function DUF397, and Domain of unknown function DUF5753: D0Z67_15550, D0Z67_15545, D0Z67_00965, D0Z67_00880, D0Z67_16045, D0Z67_24310
Mixed, incl. GPN-loop GTPase, and GTPase regulator activity: D0Z67_28050, D0Z67_28055, D0Z67_28060, D0Z67_28065, D0Z67_28070
Mixed, incl. YjbR, and Serine hydroxymethyltransferase: D0Z67_25020, D0Z67_25015, kbl, tdh, D0Z67_25000, D0Z67_24995, D0Z67_24990, D0Z67_24985, D0Z67_24980, D0Z67_24975
Mixed, incl. Histidine phosphotransfer kinase activity, and GPN-loop GTPase: D0Z67_25000, D0Z67_24995, D0Z67_24990, D0Z67_24985, D0Z67_24980
Mixed, incl. Domain of unknown function DUF397, and Domain of unknown function DUF5753: D0Z67_09000, D0Z67_08995, D0Z67_08990, D0Z67_08985, D0Z67_08980, D0Z67_08975, D0Z67_12425, D0Z67_12420, D0Z67_12415, D0Z67_12405, D0Z67_12400, GCA_000725795_01709, D0Z67_12380, D0Z67_12375
